Lipoprotein biosynthesis (signal peptide cleavage) in Pseudooceanicola marinus

Class: Protein modification. Proteins placed by automatic annotation (unreviewed entries).

Other members. Genes: lspA (PSM7751_03152, A0A1X6ZUQ5)
